Organism: Turicimonas muris YL45, genome GCF_016696765.1 (Betaproteobacteria); 11 of 11 orthologous groups of one pathway present.

- MurA, UDP-N-acetylglucosamine enolpyruvyl transferase (COG0766; EC 2.5.1.7): I5Q81_RS08590 (WP_066595368.1, 417 aa)
- MurB, UDP-N-acetylmuramate dehydrogenase (COG0812; 1.3.1.98): I5Q81_RS01440 (WP_066592765.1, 341 aa)
- MurC, UDP-N-acetylmuramate-alanine ligase (COG0773; EC 6.3.2.8): I5Q81_RS03740 (WP_066595848.1, 453 aa), I5Q81_RS07960 (WP_066595146.1, 467 aa)
- MurD, UDP-N-acetylmuramoylalanine-D-glutamate ligase (COG0771; EC 6.3.2.9): I5Q81_RS07975 (WP_066595149.1, 476 aa)
- MurE, UDP-N-acetylmuramyl tripeptide synthase (COG0769; EC 6.3.2.13): I5Q81_RS07990 (WP_084081569.1, 460 aa)
- MurF, UDP-N-acetylmuramyl pentapeptide synthase (COG0770; EC 6.3.2.10): I5Q81_RS07985 (WP_066595156.1, 453 aa)
- Rfe, UDP-N-acetylmuramyl pentapeptide phosphotransferase/UDP-N-acetylglucosamine-1-phosphate transferase (COG0472; EC 2.7.8.13): I5Q81_RS07980 (WP_066595151.1, 387 aa)
- MurG, UDP-N-acetylglucosamine:LPS N-acetylglucosamine transferase (COG0707; EC 2.4.1.227): I5Q81_RS07965 (WP_066595147.1, 358 aa)
- MurI, Glutamate racemase (COG0796; EC 5.1.1.3): I5Q81_RS10205 (WP_066590908.1, 264 aa)
- DdlA, D-alanine-D-alanine ligase (COG1181; EC 6.3.2.4): I5Q81_RS07955 (WP_066595145.1, 316 aa)
- Alr, Alanine racemase (COG0787; EC 5.1.1.1): I5Q81_RS12445 (WP_066591711.1, 361 aa)

Pathway or system: Mureine biosynthesis.
